# Glycosaminoglycan degradation - Guillardia theta
KEGG pathway gtt00531
Organism: Guillardia theta (Eukaryotes > Protists > other Eukaryota > Cryptomonads)
Genes are placed on KEGG's reference pathway by orthology. The organism may not use every step.
Class: Metabolism > Glycan biosynthesis and metabolism

Keratan sulfate degradation (module M00079, partly present)
1) Keratan sulfate => (Gal)2 (GlcNAc)2 (S)3. Reaction R07805. No gene is listed for this step.
2) (Gal)2 (GlcNAc)2 (S)3 => (Gal)2 (GlcNAc)2 (S)2. Reaction R07806. No gene is listed for this step.
3) (Gal)2 (GlcNAc)2 (S)2 => (Gal)1 (GlcNAc)2 (S)2. G01977 + H2O <=> G13073 + D-Galactose (R07807, EC 3.2.1.23). Catalysed by beta-galactosidase: GUITHDRAFT_103111.
4) (Gal)1 (GlcNAc)2 (S)2 => (Gal)1 (GlcNAc)2 (S)1. Reaction R07808. No gene is listed for this step.
5) (Gal)1 (GlcNAc)2 (S)1 => (Gal)1 (GlcNAc)1 (S)1. G13074 + H2O <=> G01391 + N-Acetyl-D-glucosamine (R07809, EC 3.2.1.52). Catalysed by hexosaminidase: GUITHDRAFT_107245, GUITHDRAFT_77050, GUITHDRAFT_78031.
Alternative to steps 4-5: (Gal)1 (GlcNAc)2 (S)2 => (Gal)1 (GlcNAc)1 (S)1. G13073 + H2O <=> G01391 + N-Acetyl-D-glucosamine 6-sulfate (R07810, EC 3.2.1.52). Catalysed by hexosaminidase: GUITHDRAFT_107245, GUITHDRAFT_77050, GUITHDRAFT_78031.

Further reactions
Heparan sulfate <=> (GlcA)2 (GlcN)1 (GlcNAc)1 (LIdoA)1 (S)4. Heparan sulfate + H2O <=> Heparan sulfate + G13034 (R07811, EC 3.2.1.166). Catalysed by heparanase: GUITHDRAFT_142083.
(GlcA)2 (GlcNAc)2 (S)2 => (GlcA)2 (GlcNAc)1 (S)2. G13038 + H2O <=> G13039 + N-Acetyl-D-glucosamine (R07816, EC 3.2.1.50). Catalysed by alpha-N-acetylglucosaminidase: GUITHDRAFT_51145.
